alpha-Linolenic acid metabolism - Xiphias gladius (swordfish)
KEGG pathway xgl00592
Organism: Xiphias gladius (swordfish) (Eukaryotes > Animals > Fishes > other Teleostei)
The steps and any description are KEGG's general ones. This genome's genes are matched to them by orthology.
Class: Metabolism > Lipid metabolism

Reactions
- OPC8-CoA => trans-2-Enoyl-OPC8-CoA. OPC8-CoA + FAD <=> trans-2-Enoyl-OPC8-CoA + FADH2 (R07888, EC 1.3.3.6). Catalysed by acyl-CoA oxidase: acox3 (120797413).
- 3-Oxo-OPC8-CoA => OPC6-CoA. OPC6-CoA + Acetyl-CoA <=> CoA + 3-Oxo-OPC8-CoA (R07891, EC 2.3.1.16). Catalysed by acetyl-CoA acyltransferase 1: acaa1 (120800298).
- OPC6-CoA => trans-2-Enoyl-OPC6-CoA. OPC6-CoA + FAD <=> trans-2-Enoyl-OPC6-CoA + FADH2 (R07892, EC 1.3.3.6). Catalysed by acyl-CoA oxidase: acox3.
- 3-Oxo-OPC6-CoA => OPC4-CoA. OPC4-CoA + Acetyl-CoA <=> CoA + 3-Oxo-OPC6-CoA (R07895, EC 2.3.1.16). Catalysed by acetyl-CoA acyltransferase 1: acaa1.
- OPC4-CoA => trans-2-Enoyl-OPC4-CoA. OPC4-CoA + FAD <=> trans-2-Enoyl-OPC4-CoA + FADH2 (R07896, EC 1.3.3.6). Catalysed by acyl-CoA oxidase: acox3.
- 3-Oxo-OPC4-CoA => (+)-7-Isojasmonic acid CoA. (+)-7-Isojasmonic acid CoA + Acetyl-CoA <=> CoA + 3-Oxo-OPC4-CoA (R07899, EC 2.3.1.16). Catalysed by acetyl-CoA acyltransferase 1: acaa1.
- (9Z,12Z,15Z)-Octadecatrienoic acid => Stearidonic acid. (9Z,12Z,15Z)-Octadecatrienoic acid + Reduced acceptor + Oxygen <=> Stearidonic acid + Acceptor + 2 H2O (R07861, EC 1.14.19.-). Catalysed by acyl-CoA 6-desaturase (Delta-6 desaturase): fads2 (120793558).
- Phosphatidylcholine => (9Z,12Z,15Z)-Octadecatrienoic acid. Phosphatidylcholine + H2O <=> 1-Acyl-sn-glycero-3-phosphocholine + (9Z,12Z,15Z)-Octadecatrienoic acid (R07859, EC 3.1.1.4). Catalysed by secretory phospholipase A2: pla2g10 (120788187), proca1 (120792208), pla2g12b (120796539), 120800392, pla2g12a (120800851), 120805500, pla2g1b (120805682), pla2g3 (120806050), 120806484; phospholipase B1, membrane-associated: 120788955, 120789338, plb1 (120795094), si:dkey-177p2.18 (120795254); cytosolic phospholipase A2: pla2g4ab (120790859), 120796120; calcium-independent phospholipase A2: pla2g6 (120800845); HRAS-like suppressor 3: 120785829, plaat1l (120797938).
- Phosphatidylcholine => (9Z,12Z,15Z)-Octadecatrienoic acid. Phosphatidylcholine + H2O <=> 2-Acyl-sn-glycero-3-phosphocholine + (9Z,12Z,15Z)-Octadecatrienoic acid (R07860, EC 3.1.1.32). Catalysed by HRAS-like suppressor 3: 120785829, plaat1l.
